Organism: Quercus lobata
Source: MapMan bin assignment (PLAZA 5.0)

Genes assigned to this bin (2):
- LOC115952458 (cystathionine beta-lyase, chloroplastic-like)
- LOC115953492 (cystathionine beta-lyase, chloroplastic-like)

MapMan bin: Amino acid metabolism > biosynthesis > aspartate family > aspartate-derived amino acids > methionine > transsulfuration pathway > cystathionine beta-lyase
Identifier: 4.1.2.2.6.1.2
Parent bin: Amino acid metabolism > biosynthesis > aspartate family > aspartate-derived amino acids > methionine > transsulfuration pathway
